L-phenylalanine degradation II (anaerobic) in Candidatus Alloclostridium intestinigallinarum
Subsystem of Alloclostridium_intestinigallinarum_corn_gapFilled_adapted (ParkinsonLab/Chicken_microbiome), a genome-scale metabolic model of Candidatus Alloclostridium intestinigallinarum. It holds 3 reactions and 1 gene.

1. L-Tryptophan:2-oxoglutarate aminotransferase (rxn00483_c0), EC 2.6.1.1, 2.6.1.57, 2.6.1.27
   2-Oxoglutarate + L-Tryptophan <=> L-Glutamate + Indolepyruvate  (cytosol)
   Genes: k141_1027_432_1415

2. L-Phenylalanine:2-oxoglutarate aminotransferase (rxn00493_c0), EC 2.6.1.1, 2.6.1.57, 2.6.1.27
   2-Oxoglutarate + L-Phenylalanine <=> L-Glutamate + Phenylpyruvate  (cytosol)
   Genes: k141_1027_432_1415

3. 5-Hydroxy-L-tryptophan:2-oxoglutarate aminotransferase (rxn01947_c0), EC 2.6.1.1, 2.6.1.57, 2.6.1.27
   2-Oxoglutarate + 5-Hydroxy-L-tryptophan <=> L-Glutamate + 5-Hydroxyindolepyruvate  (cytosol)
   Genes: k141_1027_432_1415